EMBL GEMs Lactobacillus graminis DSM 20719: Pentose phosphate pathway
Organism: Lactobacillus graminis DSM 20719
7 reactions and 7 genes.
The model file names no subsystems; reactions are grouped by the subsystem or pathway that their identifiers have in BiGG, VMH, KEGG or MetaCyc, so a group may be only a fragment of its pathway.

- D-Glucose 6-phosphate + Nicotinamide adenine dinucleotide phosphate <=> 6-phospho-D-glucono-1,5-lactone + H+ + Nicotinamide adenine dinucleotide phosphate - reduced in the cytosol. Glucose 6-phosphate dehydrogenase (EC 1.1.1.49), encoded by WP_057907458.1.
- 6-phospho-D-glucono-1,5-lactone + H2O => 6-Phospho-D-gluconate + H+ in the cytosol. 6-phosphogluconolactonase (EC 3.1.1.31), encoded by WP_057908825.1.
- 6-Phospho-D-gluconate + Nicotinamide adenine dinucleotide phosphate => CO2 + Nicotinamide adenine dinucleotide phosphate - reduced + D-Ribulose 5-phosphate in the cytosol. Phosphogluconate dehydrogenase (EC 1.1.1.44), encoded by WP_057907414.1 or WP_057908711.1.
- D-Ribulose 5-phosphate <=> D-Xylulose 5-phosphate in the cytosol. Ribulose 5-phosphate 3-epimerase (EC 5.1.3.1), encoded by WP_057907759.1.
- D-Erythrose 4-phosphate + D-Xylulose 5-phosphate <=> D-Fructose 6-phosphate + Glyceraldehyde 3-phosphate in the cytosol. Transketolase (EC 2.2.1.1), no gene assigned.
- Alpha-D-Ribose 5-phosphate <=> D-Ribulose 5-phosphate in the cytosol. Ribose-5-phosphate isomerase (EC 5.3.1.6), encoded by WP_057907432.1.
- D-Glucose 6-phosphate <=> Beta D glucose 6 phosphate in the cytosol. Glucose 6 phosphate isomerase (EC 5.3.1.9), encoded by WP_057908389.1.